Sav1
Organism: Rattus norvegicus (translated from human by orthology)
Modification: phosphorylation
Evidence: text mining, prediction, high-throughput screens or automatic expansion of pathway diagrams; not curated as such by hand; the effect may be indirect
Protein name: Protein salvador homolog 1

Proteins and sites reported downstream:
- Lats1: Thr1079 [REACH; PMID 34404733]
- Stk3: Thr180 [REACH; PMID 29063833]